Toluene degradation - Halalkalibacter krulwichiae
KEGG pathway bkw00623
Organism: Halalkalibacter krulwichiae (Prokaryotes > Bacteria > Bacilli > Halalkalibacter)
Projected from a reference pathway through KEGG orthologs, so not all of it need apply to this organism.
Class: Metabolism > Xenobiotics biodegradation and metabolism

Reactions:
Benzyl alcohol => Benzaldehyde. Benzyl alcohol + NAD+ <=> Benzaldehyde + NADH + H+ (R01763, EC 1.1.1.90). Catalysed by aryl-alcohol dehydrogenase: xylB_4 (BkAM31D_23910).
3-Methyl-cis,cis-hexadienedioate => 4-Methylmuconolactone. 4-Methylmuconolactone <=> 3-Methyl-cis,cis-hexadienedioate (R05300, EC 5.5.1.1). Catalysed by muconate cycloisomerase: catB (BkAM31D_16425).
3-Methyl-cis,cis-hexadienedioate <=> 3-Methylmuconolactone (R09229, EC 5.5.1.1). Catalysed by muconate cycloisomerase: catB.
